A KEGG organism pathway
Organism: Bacteroides helcogenes (Prokaryotes > Bacteria > Bacteroidota > Bacteroides)
Genes are placed on KEGG's reference pathway by orthology. The organism may not use every step.

Reactions:
* L-Aspartate => L-Asparagine. ATP + L-Aspartate + Ammonia <=> AMP + Diphosphate + L-Asparagine (R00483, EC 6.3.1.1). Catalysed by aspartate--ammonia ligase: Bache_3342.
* L-Asparagine => L-Aspartate. L-Asparagine + H2O <=> L-Aspartate + Ammonia (R00485, EC 3.5.1.1). Catalysed by L-asparaginase: Bache_2056, Bache_1163.
* Dhurrin => (S)-4-Hydroxymandelonitrile. Dhurrin + H2O <=> (S)-4-Hydroxymandelonitrile + beta-D-Glucose (R10035, EC 3.2.1.21). Catalysed by beta-glucosidase: Bache_0238, Bache_0609, Bache_0522, Bache_0447, Bache_1480, Bache_R0042, Bache_1668.
* Glycine <=> L-Serine. 5,10-Methylenetetrahydrofolate + Glycine + H2O <=> Tetrahydrofolate + L-Serine (R00945, EC 2.1.2.1). Catalysed by glycine hydroxymethyltransferase: Bache_2475.
* Prunasin => Mandelonitrile. Prunasin + H2O <=> Mandelonitrile + D-Glucose (R02558, EC 3.2.1.21). Catalysed by beta-glucosidase: Bache_0238, Bache_0609, Bache_0522, Bache_0447, Bache_1480, Bache_R0042, Bache_1668.
* Amygdalin => Prunasin. Prunasin + D-Glucose <=> Amygdalin + H2O (R02985, EC 3.2.1.21). Catalysed by beta-glucosidase: Bache_0238, Bache_0609, Bache_0522, Bache_0447, Bache_1480, Bache_R0042, Bache_1668.
* Lotaustralin => (2R)-2-Hydroxy-2-methylbutanenitrile. Lotaustralin + H2O <=> (2R)-2-Hydroxy-2-methylbutanenitrile + beta-D-Glucose (R10039, EC 3.2.1.21). Catalysed by beta-glucosidase: Bache_0238, Bache_0609, Bache_0522, Bache_0447, Bache_1480, Bache_R0042, Bache_1668.
* Linamarin => Acetone cyanohydrin. Linamarin + H2O <=> Acetone cyanohydrin + beta-D-Glucose (R10040, EC 3.2.1.21). Catalysed by beta-glucosidase: Bache_0238, Bache_0609, Bache_0522, Bache_0447, Bache_1480, Bache_R0042, Bache_1668.

This pathway is Cyanoamino acid metabolism - Bacteroides helcogenes.
KEGG pathway bhl00460
Class: Metabolism > Metabolism of other amino acids
